A KEGG organism pathway
Organism: Niastella koreensis (Prokaryotes > Bacteria > Bacteroidota > Niastella)
Genes are placed on KEGG's reference pathway by orthology. The organism may not use every step.

Reaction sequence 1:
1. Propanoyl-CoA => (S)-Methylmalonyl-CoA. ATP + Propanoyl-CoA + HCO3- <=> ADP + Orthophosphate + (S)-Methylmalonyl-CoA (R01859, EC 6.4.1.3). Catalysed by propionyl-CoA carboxylase beta subunit: Niako_5928.
2. (S)-Methylmalonyl-CoA <=> (R)-Methylmalonyl-CoA. (R)-Methylmalonyl-CoA <=> (S)-Methylmalonyl-CoA (R02765, EC 5.1.99.1). Catalysed by methylmalonyl-CoA/ethylmalonyl-CoA epimerase: Niako_5637.
3. (R)-Methylmalonyl-CoA <=> Succinyl-CoA (R00833, EC 5.4.99.2). Catalysed by methylmalonyl-CoA mutase, N-terminal domain: Niako_0991; methylmalonyl-CoA mutase, C-terminal domain: Niako_5626.

Further reactions:
- L-Leucine <=> 4-Methyl-2-oxopentanoate. L-Leucine + 2-Oxoglutarate <=> 4-Methyl-2-oxopentanoate + L-Glutamate (R01090, EC 2.6.1.42). Catalysed by branched-chain amino acid aminotransferase: Niako_4696, Niako_5073, Niako_5818.
- 4-Methyl-2-oxopentanoate + Thiamin diphosphate => 3-Methyl-1-hydroxybutyl-ThPP. 4-Methyl-2-oxopentanoate + Thiamin diphosphate <=> 3-Methyl-1-hydroxybutyl-ThPP + CO2 (R07601, EC 1.2.4.4). Catalysed by 2-oxoisovalerate dehydrogenase E1 component: Niako_0184, Niako_6452.
- 3-Methyl-1-hydroxybutyl-ThPP + Enzyme N6-(lipoyl)lysine <=> [Dihydrolipoyllysine-residue (2-methylpropanoyl)transferase] S-(3-methylbutanoyl)dihydrolipoyllysine + Thiamin diphosphate (R07602, EC 1.2.4.4). Catalysed by 2-oxoisovalerate dehydrogenase E1 component: Niako_0184, Niako_6452.
- Enzyme N6-(dihydrolipoyl)lysine => Enzyme N6-(lipoyl)lysine. Enzyme N6-(dihydrolipoyl)lysine + NAD+ <=> Enzyme N6-(lipoyl)lysine + NADH + H+ (R07618, EC 1.8.1.4). Catalysed by dihydrolipoyl dehydrogenase: Niako_4385.
- 3-Methylcrotonyl-CoA => 3-Methylglutaconyl-CoA. ATP + 3-Methylcrotonyl-CoA + HCO3- <=> ADP + Orthophosphate + 3-Methylglutaconyl-CoA (R04138, EC 6.4.1.4). Catalysed by 3-methylcrotonyl-CoA carboxylase beta subunit: Niako_0423.
- (S)-3-Hydroxy-3-methylglutaryl-CoA => Acetoacetate. (S)-3-Hydroxy-3-methylglutaryl-CoA <=> Acetyl-CoA + Acetoacetate (R01360, EC 4.1.3.4). Catalysed by hydroxymethylglutaryl-CoA lyase: Niako_1532.
- 3-Methyl-2-oxobutanoic acid + Thiamin diphosphate => 2-Methyl-1-hydroxypropyl-ThPP. 3-Methyl-2-oxobutanoic acid + Thiamin diphosphate <=> 2-Methyl-1-hydroxypropyl-ThPP + CO2 (R07599, EC 1.2.4.4). Catalysed by 2-oxoisovalerate dehydrogenase E1 component: Niako_0184, Niako_6452.
- 2-Methyl-1-hydroxypropyl-ThPP + Enzyme N6-(lipoyl)lysine <=> [Dihydrolipoyllysine-residue (2-methylpropanoyl)transferase] S-(2-methylpropanoyl)dihydrolipoyllysine + Thiamin diphosphate (R07600, EC 1.2.4.4). Catalysed by 2-oxoisovalerate dehydrogenase E1 component: Niako_0184, Niako_6452.
- (S)-3-Methyl-2-oxopentanoic acid + Thiamin diphosphate => 2-Methyl-1-hydroxybutyl-ThPP. (S)-3-Methyl-2-oxopentanoic acid + Thiamin diphosphate <=> 2-Methyl-1-hydroxybutyl-ThPP + CO2 (R07603, EC 1.2.4.4). Catalysed by 2-oxoisovalerate dehydrogenase E1 component: Niako_0184, Niako_6452.
- Enzyme N6-(lipoyl)lysine + 2-Methyl-1-hydroxybutyl-ThPP => [Dihydrolipoyllysine-residue (2-methylpropanoyl)transferase] S-(2-methylbutanoyl)dihydrolipoyllysine + Thiamin diphosphate. 2-Methyl-1-hydroxybutyl-ThPP + Enzyme N6-(lipoyl)lysine <=> [Dihydrolipoyllysine-residue (2-methylpropanoyl)transferase] S-(2-methylbutanoyl)dihydrolipoyllysine + Thiamin diphosphate (R07604, EC 1.2.4.4). Catalysed by 2-oxoisovalerate dehydrogenase E1 component: Niako_0184, Niako_6452.
- 2-Methylacetoacetyl-CoA => Propanoyl-CoA + Acetyl-CoA. Propanoyl-CoA + Acetyl-CoA <=> CoA + 2-Methylacetoacetyl-CoA (R00927, EC 2.3.1.16). Catalysed by acetyl-CoA acyltransferase: Niako_5586.
- Acetyl-CoA <=> Acetoacetyl-CoA. 2 Acetyl-CoA <=> CoA + Acetoacetyl-CoA (R00238, EC 2.3.1.16, 2.3.1.9). Catalysed by acetyl-CoA C-acetyltransferase: Niako_1583; acetyl-CoA acyltransferase: Niako_5586.
- (S)-3-Hydroxyisobutyrate <=> (S)-Methylmalonate semialdehyde. (S)-3-Hydroxyisobutyrate + NAD+ <=> (S)-Methylmalonate semialdehyde + NADH + H+ (R05066, EC 1.1.1.31). Catalysed by 3-hydroxyisobutyrate dehydrogenase: Niako_6157.
- (S)-Methylmalonate semialdehyde => Methylmalonate. (S)-Methylmalonate semialdehyde + NAD+ + H2O <=> Methylmalonate + NADH + H+ (R03869, EC 1.2.1.3). Catalysed by aldehyde dehydrogenase (NAD+): Niako_6612.
- Acetoacetate <=> Acetoacetyl-CoA. Succinyl-CoA + Acetoacetate <=> Succinate + Acetoacetyl-CoA (R00410, EC 2.8.3.5). Catalysed by 3-oxoacid CoA-transferase subunit A: Niako_5107; 3-oxoacid CoA-transferase subunit B: Niako_5106.
- L-Valine <=> 3-Methyl-2-oxobutanoic acid. L-Valine + 2-Oxoglutarate <=> 3-Methyl-2-oxobutanoic acid + L-Glutamate (R01214, EC 2.6.1.42). Catalysed by branched-chain amino acid aminotransferase: Niako_4696, Niako_5073, Niako_5818.
- 2-Methyl-3-oxopropanoate => Propanoyl-CoA. 2-Methyl-3-oxopropanoate + CoA + NAD+ <=> Propanoyl-CoA + CO2 + NADH + H+ (R00922, EC 1.2.1.27). Catalysed by malonate-semialdehyde dehydrogenase (acetylating) / methylmalonate-semialdehyde dehydrogenase: Niako_0455.
- L-Isoleucine <=> (S)-3-Methyl-2-oxopentanoic acid. L-Isoleucine + 2-Oxoglutarate <=> (S)-3-Methyl-2-oxopentanoic acid + L-Glutamate (R02199, EC 2.6.1.42). Catalysed by branched-chain amino acid aminotransferase: Niako_4696, Niako_5073, Niako_5818.

The pathway described above: Valine, leucine and isoleucine degradation - Niastella koreensis
KEGG pathway nko00280
Class: Metabolism > Amino acid metabolism
